# Base excision repair - Neodiprion virginianus
KEGG pathway nvg03410
Organism: Neodiprion virginianus (Eukaryotes > Animals > Insects > Hymenoptera)
The steps and any description are KEGG's general ones. This genome's genes are matched to them by orthology.
Only part of this genome's gene assignments is listed here.
Class: Genetic Information Processing > Replication and repair

Base excision repair (BER) is the predominant DNA damage repair pathway for the processing of small base lesions, derived from oxidation and alkylation damages. BER is normally defined as DNA repair initiated by lesion-specific DNA glycosylases and completed by either of the two sub-pathways: short-patch BER where only one nucleotide is replaced and long-patch BER where 2-13 nucleotides are replaced. Each sub-pathway of BER relies on the formation of protein complexes that assemble at the site of the DNA lesion and facilitate repair in a coordinated fashion. This process of complex formation appears to provide an increase in specificity and efficiency to the BER pathway, thereby facilitating the maintenance of genome integrity by preventing the accumulation of highly toxic repair intermediates.

Genes:
  DNApol-epsilon255 (124303772): DNA polymerase epsilon catalytic subunit 1 isoform X1 [K02324; EC 2.7.7.7]
  DNApol-epsilon58 (124308933): DNA polymerase epsilon subunit 2 [K02325; EC 2.7.7.7]
  Chrac-14 (124299229): DNA polymerase epsilon subunit 3 [K02326; EC 2.7.7.7]
  DNApol-delta (124306924): DNA polymerase delta catalytic subunit isoform X1 [K02327; EC 2.7.7.7]
  PolD2 (124305721): DNA polymerase delta subunit 2 [K02328]
  124304387: DNA polymerase beta-like isoform X1 [K02330; EC 2.7.7.7, 4.2.99.-]
  tam (124301273): DNA polymerase gamma 1 [K02332; EC 2.7.7.7]
  DNApol-gamma35 (124300725): DNA polymerase gamma 2 [K02333]
  PolE4 (124301911): DNA polymerase epsilon subunit 4 [K03506; EC 2.7.7.7]
  124309063: DNA-3-methyladenine glycosylase-like [K03652; EC 3.2.2.21]
  Ogg1 (124304873): N-glycosylase/DNA lyase [K03660; EC 3.2.2.-, 4.2.99.18]
  Fen1 (124300355): flap endonuclease 1 [K04799; EC 3.1.-.-]
  PCNA (124303760): proliferating cell nuclear antigen [K04802]
  124309170: poly(ADP-ribose) glycohydrolase [K07759; EC 3.2.1.143]
  PNKP (124300332): uncharacterized protein F21D5.5 isoform X1 [K08073; EC 3.1.3.32, 2.7.1.78]
  DNAlig1 (124306309): DNA ligase 1 isoform X1 [K10747; EC 6.5.1.1, 6.5.1.6, 6.5.1.7]
  Gnf1 (124305396): replication factor C subunit 1 isoform X1 [K10754]
  124302515: replication factor C subunit 4 [K10755]
  RfC4 (124305002): replication factor C subunit 2 [K10755]
  RfC3 (124302081): replication factor C subunit 5 [K10756]
  RfC38 (124303208): replication factor C subunit 3 isoform X1 [K10756]
  Rrp1 (124301691): exodeoxyribonuclease [K10771; EC 3.1.11.2]
  DNAlig3 (124297698): DNA ligase 3 isoform X1 [K10776; EC 6.5.1.1]
  Smug (124304702): single-strand selective monofunctional uracil DNA glycosylase [K10800; EC 3.2.2.-]
  124306795: high mobility group protein DSP1-like isoform X1 [K10802]
  gkt (124302128): probable tyrosyl-DNA phosphodiesterase [K10862; EC 3.1.4.-]
  Aptx (124307619): aprataxin [K10863; EC 3.6.1.70, 3.6.1.71, 3.6.1.72]
  124308144: poly(ADP-ribose) glycohydrolase ARH3 [K11687; EC 3.2.1.143]
  Parp1 (124299085): poly [ADP-ribose] polymerase-like [K24070; EC 2.4.2.30]
